# Protein biosynthesis > ribosome biogenesis > small ribosomal subunit (SSU) > SSU processome > pre-40S ribosomal subunit nuclear assembly > assembly factor (UTP2/NOP14)

Organism: Solanum lycopersicum
Source: MapMan bin assignment (MapMan store resource 539)

Genes assigned to this bin (1):
- LOC101261410 (uncharacterized LOC101261410)

Identifier: 17.1.3.2.1.6
Parent bin: Protein biosynthesis > ribosome biogenesis > small ribosomal subunit (SSU) > SSU processome > pre-40S ribosomal subunit nuclear assembly
